Entner-Doudoroff pathway in Aliikangiella coralliicola

Class: Carbohydrate metabolism. Proteins placed by automatic annotation (unreviewed entries).

Member: phosphogluconate dehydratase (EC 4.2.1.12). Genes: edd (FLL46_05210, A0A545UHJ4), edd (FLL46_02060, A0A545UJQ0)
  6-phospho-D-gluconate = 2-dehydro-3-deoxy-6-phospho-D-gluconate + H2O [RHEA:17277]
